A KEGG organism pathway
Organism: Williamsoniiplasma luminosum (Prokaryotes > Bacteria > Mycoplasmatota > Williamsoniiplasma)
Projected from a reference pathway through KEGG orthologs, so not all of it need apply to this organism.

## Genes
- rpoB (ELUMI_v1c01190): DNA-directed RNA polymerase subunit beta [K03043; EC 2.7.7.6]
- rpoC (ELUMI_v1c01180): DNA-directed RNA polymerase subunit beta' [K03046; EC 2.7.7.6]
- rpoA (ELUMI_v1c03050): DNA-directed RNA polymerase subunit alpha [K03040; EC 2.7.7.6]
- rpoE (ELUMI_v1c02350): DNA directed RNA polymerase subunit delta [K03048]

Name of this pathway: RNA polymerase - Williamsoniiplasma luminosum
KEGG pathway elj03020
Class: Genetic Information Processing > Transcription
